L-valine biosynthesis in Dokdonia pacifica

Class: Amino-acid biosynthesis. Proteins placed by automatic annotation (unreviewed entries).

Sub-pathway: L-valine from pyruvate
Step 1 of 4: acetolactate synthase (EC 2.2.1.6). Genes: SAMN06265376_105320 (A0A239B3C9), SAMN06265376_105319 (A0A239B5C8)
  2 pyruvate + H(+) = (2S)-2-acetolactate + CO2 [RHEA:25249]
Step 2 of 4: ketol-acid reductoisomerase (NADP(+)) (EC 1.1.1.86); ketol-acid reductoisomerase [NAD(P)(+)] (EC 1.1.1.383). Genes: ilvC (SAMN06265376_105318, A0A239B365)
  (2R)-2,3-dihydroxy-3-methylbutanoate + NADP(+) = (2S)-2-acetolactate + NADPH + H(+) [RHEA:22068]
  (2R,3R)-2,3-dihydroxy-3-methylpentanoate + NADP(+) = (S)-2-ethyl-2-hydroxy-3-oxobutanoate + NADPH + H(+) [RHEA:13493]
Step 3 of 4: dihydroxy-acid dehydratase (EC 4.2.1.9). Genes: ilvD (SAMN06265376_105321, A0A239B4L6)
  (2R)-2,3-dihydroxy-3-methylbutanoate = 3-methyl-2-oxobutanoate + H2O [RHEA:24809]
  (2R,3R)-2,3-dihydroxy-3-methylpentanoate = (S)-3-methyl-2-oxopentanoate + H2O [RHEA:27694]
Step 4 of 4: branched-chain-amino-acid transaminase (EC 2.6.1.42). Genes: SAMN06265376_101126 (A0A238VNT5), SAMN06265376_104176 (A0A239A5Y9)
  L-isoleucine + 2-oxoglutarate = (S)-3-methyl-2-oxopentanoate + L-glutamate [RHEA:24801]
  L-leucine + 2-oxoglutarate = 4-methyl-2-oxopentanoate + L-glutamate [RHEA:18321]
  L-valine + 2-oxoglutarate = 3-methyl-2-oxobutanoate + L-glutamate [RHEA:24813]
